# Arginine biosynthesis - Sporosarcina pasteurii
KEGG pathway spae00220
Organism: Sporosarcina pasteurii (Prokaryotes > Bacteria > Bacilli > Sporosarcina)
Derived from the reference map by orthology, which does not show that the pathway is active here.
Class: Metabolism > Amino acid metabolism

Arginine biosynthesis, ornithine => arginine (module M00844, complete in this genome)
1) Carbamoyl phosphate + L-Ornithine => L-Citrulline. Carbamoyl phosphate + L-Ornithine <=> Orthophosphate + L-Citrulline (R01398, EC 2.1.3.3). Catalysed by ornithine carbamoyltransferase: argF (E2C16_02975).
2) L-Citrulline + L-Aspartate => N-(L-Arginino)succinate. ATP + L-Citrulline + L-Aspartate <=> AMP + Diphosphate + N-(L-Arginino)succinate (R01954, EC 6.3.4.5). Catalysed by argininosuccinate synthase: E2C16_02055.
3) N-(L-Arginino)succinate => L-Arginine + Fumarate. N-(L-Arginino)succinate <=> Fumarate + L-Arginine (R01086, EC 4.3.2.1). Catalysed by argininosuccinate lyase: argH (E2C16_00155), argH (E2C16_10580).

Further reactions
* N-Acetyl-L-citrulline => L-Citrulline. N-Acetyl-L-citrulline + H2O <=> Acetate + L-Citrulline (R09107, EC 3.5.1.16). Catalysed by acetylornithine deacetylase: E2C16_00710.
* L-Glutamine => Carbamoyl phosphate. 2 ATP + L-Glutamine + HCO3- + H2O <=> 2 ADP + Orthophosphate + L-Glutamate + Carbamoyl phosphate (R00575, EC 6.3.5.5). Catalysed by carbamoyl-phosphate synthase large subunit: carB (E2C16_08930); carbamoyl-phosphate synthase small subunit: E2C16_08935.
* N-Acetylornithine => L-Ornithine. N-Acetylornithine + H2O <=> Acetate + L-Ornithine (R00669, EC 3.5.1.16). Catalysed by acetylornithine deacetylase: E2C16_00710.
* L-Arginine => L-Ornithine + Urea. L-Arginine + H2O <=> L-Ornithine + Urea (R00551, EC 3.5.3.1). Catalysed by arginase: rocF (E2C16_14485).
* L-Glutamate <=> Ammonia. L-Glutamate + NAD+ + H2O <=> 2-Oxoglutarate + Ammonia + NADH + H+ (R00243, EC 1.4.1.2). Catalysed by glutamate dehydrogenase: E2C16_01485.
* L-Glutamate <=> Ammonia. L-Glutamate + NADP+ + H2O <=> 2-Oxoglutarate + Ammonia + NADPH + H+ (R00248, EC 1.4.1.4). Catalysed by glutamate dehydrogenase (NADP+): E2C16_02050.
* L-Glutamine => Ammonia. L-Glutamine + H2O <=> L-Glutamate + Ammonia (R00256, EC 3.5.1.2, 6.3.5.5). Catalysed by carbamoyl-phosphate synthase large subunit: carB; carbamoyl-phosphate synthase small subunit: E2C16_08935; phosphoribosylformylglycinamidine synthase subunit PurQ / glutaminase: purQ (E2C16_15710).
* Urea => Ammonia + HCO3-. Urea + 2 H2O <=> HCO3- + 2 Ammonia (R13420, EC 3.5.1.5). Catalysed by urease subunit alpha: ureC (E2C16_03200); urease subunit beta: E2C16_03195; urease subunit gamma: ureA (E2C16_03190).
* 2-Oxoglutarate => L-Glutamate. L-Aspartate + 2-Oxoglutarate <=> Oxaloacetate + L-Glutamate (R00355, EC 2.6.1.1). Catalysed by aspartate aminotransferase: E2C16_07320.

Compounds on the reference map, across all species
CO2; Ammonia; L-Glutamate; 2-Oxoglutarate; L-Aspartate; L-Arginine; L-Glutamine; L-Ornithine; Urea; Fumarate; Carbamoyl phosphate; HCO3-; L-Citrulline; N-Acetylornithine; N-Acetyl-L-glutamate; Urea-1-carboxylate; N-Acetyl-L-glutamate 5-semialdehyde; N-(L-Arginino)succinate; N-Acetyl-L-glutamate 5-phosphate; N-Acetyl-L-citrulline; LysW-L-glutamate; LysW-L-glutamyl 5-phosphate; LysW-L-glutamate 5-semialdehyde; LysW-L-ornithine

Modules complete in this genome
* Arginine biosynthesis, ornithine => arginine (M00844)

Related pathways
* Citrate cycle (TCA cycle); Pyrimidine metabolism; Alanine, aspartate and glutamate metabolism; Arginine and proline metabolism; D-Amino acid metabolism; Nitrogen metabolism
